A KEGG organism pathway
Organism: Sneathiella marina (Prokaryotes > Bacteria > Alphaproteobacteria > Sneathiella)
Projected from a reference pathway through KEGG orthologs, so not all of it need apply to this organism.

[Genes]
  recJ (NBZ79_12675): single-stranded-DNA-specific exonuclease RecJ [K07462; EC 3.1.-.-]
  ssb (NBZ79_11815): single-stranded DNA-binding protein [K03111]
  recF (NBZ79_00025): DNA replication/repair protein RecF [K03629]
  recO (NBZ79_13190): DNA repair protein RecO [K03584]
  recR (NBZ79_02005): recombination mediator RecR [K06187]
  polA (NBZ79_18995): DNA polymerase I [K02335; EC 2.7.7.7]
  ruvA (NBZ79_06855): Holliday junction branch migration protein RuvA [K03550]
  ruvB (NBZ79_06860): Holliday junction branch migration DNA helicase RuvB [K03551; EC 5.6.2.4]
  ruvC (NBZ79_06850): crossover junction endodeoxyribonuclease RuvC [K01159; EC 3.1.21.10]
  recG (NBZ79_09990): ATP-dependent DNA helicase RecG [K03655; EC 5.6.2.4]
  dnaE (NBZ79_10520): DNA polymerase III subunit alpha [K02337; EC 2.7.7.7]
  dnaN (NBZ79_00020): DNA polymerase III subunit beta [K02338; EC 2.7.7.7]
  NBZ79_01995: DNA polymerase III subunit gamma/tau [K02343; EC 2.7.7.7]
  holA (NBZ79_00365): DNA polymerase III subunit delta [K02340; EC 2.7.7.7]
  NBZ79_10220: DNA polymerase III subunit delta' [K02341; EC 2.7.7.7]
  dnaQ (NBZ79_00170): DNA polymerase III subunit epsilon [K02342; EC 2.7.7.7]
  NBZ79_02325: 3'-5' exonuclease [K02342; EC 2.7.7.7]
  NBZ79_12400: DNA polymerase III subunit chi [K02339; EC 2.7.7.7]
  NBZ79_01660: primosomal protein N' [K04066; EC 5.6.2.4]

Name of this pathway: Homologous recombination - Sneathiella marina
KEGG pathway snea03440
Class: Genetic Information Processing > Replication and repair

Homologous recombination (HR) is essential for the accurate repair of DNA double-strand breaks (DSBs), potentially lethal lesions. HR takes place in the late S-G2 phase of the cell cycle and involves the generation of a single-stranded region of DNA, followed by strand invasion, formation of a Holliday junction, DNA synthesis using the intact strand as a template, branch migration and resolution. It is investigated that RecA/Rad51 family proteins play a central role. The breast cancer susceptibility protein Brca2 and the RecQ helicase BLM (Bloom syndrome mutated) are tumor suppressors that maintain genome integrity, at least in part, through HR.
